# GPBAR1
Organism: Homo sapiens
Modification: phosphorylation
Evidence: text mining, prediction, high-throughput screens or automatic expansion of pathway diagrams; not curated as such by hand; the effect may be indirect
Protein name: G protein-coupled bile acid receptor 1

Proteins and sites reported downstream:
- DNM1L: Ser616 [REACH; PMID 29339725]
- STAT3: Tyr705 [REACH, Sparser; PMID 29074425]; Ser727 [REACH; PMID 29074425]